Organism: Oryza rufipogon
Source: OrufipogonCyc enzyme list, placed on PMN pathways by enzyme name (computationally predicted pathway/genome database)

Reactions in order:
1. 5-amino-1-(5-phospho-β-D-ribosyl)imidazole + CO2 <=> 2 H+ + 5-amino-1-(5-phospho-D-ribosyl)imidazole-4-carboxylate (EC 4.1.1.21)
   enzyme: phosphoribosylaminoimidazole carboxylase, encoded by ORUFI01G06920
2. ATP + 5-amino-1-(5-phospho-D-ribosyl)imidazole-4-carboxylate + L-aspartate => H+ + ADP + phosphate + 5'-phosphoribosyl-4-(N-succinocarboxamide)-5-aminoimidazole (EC 6.3.2.6)
   enzyme: phosphoribosylaminoimidazole-succinocarboxamide synthase, encoded by ORUFI09G14310
3. 5'-phosphoribosyl-4-(N-succinocarboxamide)-5-aminoimidazole => fumarate + 5-amino-1-(5-phospho-D-ribosyl)imidazole-4-carboxamide (EC 4.3.2.2)
   enzyme: 5'-phosphoribosyl-4-(N-succinocarboxamide)-5-aminoimidazole lyase, encoded by ORUFI03G15650
4. an N10-formyltetrahydrofolate + 5-amino-1-(5-phospho-D-ribosyl)imidazole-4-carboxamide => a tetrahydrofolate + 5-formamido-1-(5-phospho-D-ribosyl)-imidazole-4-carboxamide (EC 2.1.2.3)
   enzyme: AICAR transformylase, encoded by ORUFI08G06810
5. 5-formamido-1-(5-phospho-D-ribosyl)-imidazole-4-carboxamide => IMP + H2O (EC 3.5.4.10)
   enzyme: IMP cyclohydrolase, encoded by ORUFI08G06810

Genes (4): ORUFI01G06920, ORUFI09G14310, ORUFI03G15650, ORUFI08G06810

This is the pathway inosine-5'-phosphate biosynthesis II

Identifier: PWY-6124
Synonyms: IMP biosynthesis II
Pathway class: Inosine-5'-phosphate Biosynthesis
Part of: superpathway of purine nucleotides de novo biosynthesis I
Linked pathways: 5-amino-1-(5-phospho-β-D-ribosyl)imidazole -> 5-Aminoimidazole Ribonucleotide Biosynthesis
Evidence in the reference record: computational

Summary (from the reference record of this pathway):
Summary from MetaCyc: De novo biosynthesis of purines starts with the synthesis of IMP, which can be converted to all other purines. In the bacterium Escherichia coli IMP is synthesized from 5-amino-1-(5-phospho-β-D-ribosyl)imidazole in 6 steps (see inosine-5'-phosphate biosynthesis I). In eukaryotes the pathway consists of only 5 steps. The difference is in the first two steps, which are replaced in eukaryotes with a single reaction. The first 3 steps of this pathway are catalyzed in the yeast Saccharomyces cerevisiae by individual enzymes, while the last two steps are catalyzed by a single multifunctional enzyme|. Saccharomyces cerevisiae possesses two isozymes of the multifunctional enzyme, encoded by the ADE16 and ADE17 genes. While these isozymes are indistinguishable with respect to activity, cellular location and subunit structure, they do differ in expression levels, and Ade17 is the major isozyme, accounting for approximately 90% activity[PMID 10877846, 9143321].
